CDP-diacylglycerol biosynthesis in Dickeya dadantii 3937

Class: Phospholipid metabolism. Proteins placed by automatic annotation (unreviewed entries).

Sub-pathway: CDP-diacylglycerol from sn-glycerol 3-phosphate
Step 1 of 3: glycerol-3-phosphate 1-O-acyltransferase (EC 2.3.1.15). Genes: plsB (Dda3937_02724, E0SK36)
  sn-glycerol 3-phosphate + an acyl-CoA = a 1-acyl-sn-glycero-3-phosphate + CoA [RHEA:15325]
Step 2 of 3: 1-acylglycerol-3-phosphate O-acyltransferase (EC 2.3.1.51). Genes: plsC (Dda3937_01255, E0SI59)
  a 1-acyl-sn-glycero-3-phosphate + an acyl-CoA = a 1,2-diacyl-sn-glycero-3-phosphate + CoA [RHEA:19709]
Step 3 of 3: phosphatidate cytidylyltransferase (EC 2.7.7.41). Genes: cdsA (Dda3937_04310, E0SCD5)
  a 1,2-diacyl-sn-glycero-3-phosphate + CTP + H(+) = a CDP-1,2-diacyl-sn-glycerol + diphosphate [RHEA:16229]
